Organism: Asparagus officinalis
Source: MapMan bin assignment (PLAZA 5.0)

Nuclear pore complex (37):
evm.TU.AsparagusV1_01.2461.V1.1, evm.TU.AsparagusV1_02.2016.V1.1, evm.TU.AsparagusV1_04.548.V1.1, evm.TU.AsparagusV1_07.1046.V1.1, evm.TU.AsparagusV1_02.1443.V1.1, evm.TU.AsparagusV1_03.2691.V1.1, evm.TU.AsparagusV1_02.1271.V1.1, evm.TU.AsparagusV1_04.112.V1.1, evm.TU.AsparagusV1_03.141.V1.1, evm.TU.AsparagusV1_06.2017.V1.1, evm.TU.AsparagusV1_05.788.V1.1, evm.TU.AsparagusV1_06.1159.V1.1, evm.TU.AsparagusV1_03.156.V1.1, evm.TU.AsparagusV1_09.962.V1.1, evm.TU.AsparagusV1_03.1569.V1.1, evm.TU.AsparagusV1_04.825.V1.1, evm.TU.AsparagusV1_02.1442.V1.1, evm.TU.AsparagusV1_07.3401.V1.1, evm.TU.AsparagusV1_02.314.V1.1, evm.TU.AsparagusV1_01.2021.V1.1, evm.TU.AsparagusV1_05.2639.V1.1, evm.TU.AsparagusV1_04.2010.V1.1, evm.TU.AsparagusV1_02.301.V1.1, evm.TU.AsparagusV1_01.1983.V1.1, evm.TU.AsparagusV1_Unassigned.830.V1.1,
evm.TU.AsparagusV1_02.2274.V1.1, evm.TU.AsparagusV1_03.2283.V1.1, evm.TU.AsparagusV1_05.1653.V1.1, evm.TU.AsparagusV1_06.1224.V1.1, evm.TU.AsparagusV1_02.1884.V1.1, evm.TU.AsparagusV1_07.842.V1.1, evm.TU.AsparagusV1_10.1746.V1.1, evm.TU.AsparagusV1_03.419.V1.1, evm.TU.AsparagusV1_03.3206.V1.1, evm.TU.AsparagusV1_05.1185.V1.1, evm.TU.AsparagusV1_05.721.V1.1, evm.TU.AsparagusV1_03.1570.V1.1

Cargo receptor activities (27):
evm.TU.AsparagusV1_Unassigned.845.V1.1, evm.TU.AsparagusV1_08.3186.V1.1, evm.TU.AsparagusV1_04.102.V1.1, evm.TU.AsparagusV1_07.3755.V1.1, evm.TU.AsparagusV1_Unassigned.119.V1.1, evm.TU.AsparagusV1_07.509.V1.1, evm.TU.AsparagusV1_06.713.V1.1, evm.TU.AsparagusV1_05.504.V1.1, evm.TU.AsparagusV1_05.204.V1.1, evm.TU.AsparagusV1_02.2018.V1.1, evm.TU.AsparagusV1_Unassigned.118.V1.1, evm.TU.AsparagusV1_03.1317.V1.1, evm.TU.AsparagusV1_07.1369.V1.1, evm.TU.AsparagusV1_04.97.V1.1, evm.TU.AsparagusV1_03.1529.V1.1, evm.TU.AsparagusV1_07.3702.V1.1, evm.TU.AsparagusV1_07.3754.V1.1, evm.TU.AsparagusV1_04.2037.V1.1, evm.TU.AsparagusV1_05.2284.V1.1, evm.TU.AsparagusV1_07.1074.V1.1, evm.TU.AsparagusV1_09.1553.V1.1, evm.TU.AsparagusV1_06.714.V1.1, evm.TU.AsparagusV1_08.3213.V1.1, evm.TU.AsparagusV1_04.2857.V1.1, evm.TU.AsparagusV1_07.575.V1.1,
evm.TU.AsparagusV1_06.191.V1.1, evm.TU.AsparagusV1_05.138.V1.1

GTPase (3):
evm.TU.AsparagusV1_05.3381.V1.1, evm.TU.AsparagusV1_01.2379.V1.1, evm.TU.AsparagusV1_06.907.V1.1

Ran-activating (1):
evm.TU.AsparagusV1_07.1556.V1.1

Ran-activation accessory (3):
evm.TU.AsparagusV1_02.269.V1.1, evm.TU.AsparagusV1_08.3409.V1.1, evm.TU.AsparagusV1_08.3410.V1.1

RanGDP-specific nuclear import factor (3):
evm.TU.AsparagusV1_02.1111.V1.1, evm.TU.AsparagusV1_03.978.V1.1, evm.TU.AsparagusV1_09.1387.V1.1

MapMan bin: Protein translocation > nucleus > nucleocytoplasmic transport
Identifier: 23.5.1
Parent bin: Protein translocation > nucleus
Child terms with annotated genes: Protein translocation > nucleus > nucleocytoplasmic transport > nuclear pore complex (NPC) (37); Protein translocation > nucleus > nucleocytoplasmic transport > cargo receptor activities (27); Protein translocation > nucleus > nucleocytoplasmic transport > GTPase (Ran) (3); Protein translocation > nucleus > nucleocytoplasmic transport > Ran-activating protein (Ran-GAP) (1); Protein translocation > nucleus > nucleocytoplasmic transport > Ran-activation accessory protein (RanBP1) (3); Protein translocation > nucleus > nucleocytoplasmic transport > RanGDP-specific nuclear import factor (NTF2) (3)
